A KEGG organism pathway
Organism: Ancylobacter novellus (Prokaryotes > Bacteria > Alphaproteobacteria > Ancylobacter)
The steps and any description are KEGG's general ones. This genome's genes are matched to them by orthology.

Reactions:
* L-Formylkynurenine => L-Kynurenine. L-Formylkynurenine + H2O <=> Formate + L-Kynurenine (R01959, EC 3.5.1.9). Catalysed by arylformamidase: Snov_2326.
* 2-Amino-3-carboxymuconate semialdehyde => 2-Aminomuconate semialdehyde. 2-Amino-3-carboxymuconate semialdehyde <=> 2-Aminomuconate semialdehyde + CO2 (R04323, EC 4.1.1.45). Catalysed by aminocarboxymuconate-semialdehyde decarboxylase: Snov_0200, Snov_0217.
* 3-Hydroxyanthranilate => Cinnavalininate. 2 3-Hydroxyanthranilate + 4 Oxygen <=> Cinnavalininate + 2 Superoxide + 2 Hydrogen peroxide + 2 H+ (R02670, EC 1.11.1.21, 1.11.1.6). Catalysed by catalase: Snov_3749; catalase-peroxidase: Snov_4167.
* Indolepyruvate => Indole-3-acetaldehyde. Indolepyruvate <=> Indole-3-acetaldehyde + CO2 (R01974, EC 4.1.1.74). Catalysed by indolepyruvate decarboxylase: Snov_3860.
* Indole-3-acetaldehyde => Indole-3-acetate. Indole-3-acetaldehyde + NAD+ + H2O <=> Indole-3-acetate + NADH + H+ (R02678, EC 1.2.1.3). Catalysed by aldehyde dehydrogenase (NAD+): Snov_2051, Snov_4280.
* (Indol-3-yl)acetamide => Indole-3-acetate. (Indol-3-yl)acetamide + H2O <=> Indole-3-acetate + Ammonia (R03096, EC 3.5.1.4). Catalysed by amidase: Snov_3180, Snov_3613, Snov_4118, Snov_4130.
* 3-Indoleacetonitrile => Indole-3-acetate. 3-Indoleacetonitrile + 2 H2O <=> Indole-3-acetate + Ammonia (R03093, EC 3.5.5.1). Catalysed by nitrilase: Snov_3713.
* Formylanthranilate => Anthranilate. Formylanthranilate + H2O <=> Formate + Anthranilate (R00988, EC 3.5.1.9). Catalysed by arylformamidase: Snov_2326.
* 3-Hydroxykynurenamine => 4,8-Dihydroxyquinoline. 3-Hydroxykynurenamine + Oxygen <=> 4,8-Dihydroxyquinoline + Ammonia + Hydrogen peroxide (R04907, EC 1.4.3.4). Catalysed by monoamine oxidase: Snov_3093.
* 2-Oxoadipate => Glutaryl-CoA. 2-Oxoadipate + CoA + NAD+ <=> Glutaryl-CoA + CO2 + NADH + H+ (R01933, EC 1.2.1.-). Catalysed by dihydrolipoyl dehydrogenase: Snov_1791, Snov_3303; 2-oxoglutarate dehydrogenase E2 component (dihydrolipoamide succinyltransferase): Snov_3301.
* Glutaryl-CoA => Crotonoyl-CoA. Glutaryl-CoA + Electron-transferring flavoprotein <=> Crotonoyl-CoA + Reduced electron-transferring flavoprotein + CO2 (R02488, EC 1.3.8.6). Catalysed by glutaryl-CoA dehydrogenase: Snov_0801.
* Crotonoyl-CoA => (S)-3-Hydroxybutanoyl-CoA. (S)-3-Hydroxybutanoyl-CoA <=> Crotonoyl-CoA + H2O (R03026, EC 4.2.1.17). Catalysed by enoyl-CoA hydratase: Snov_0580.
* Acetoacetyl-CoA => Acetyl-CoA. 2 Acetyl-CoA <=> CoA + Acetoacetyl-CoA (R00238, EC 2.3.1.9). Catalysed by acetyl-CoA C-acetyltransferase: Snov_0482, Snov_2737.
* 5-Hydroxy-N-formylkynurenine => 5-Hydroxykynurenine. 5-Hydroxy-N-formylkynurenine + H2O <=> 5-Hydroxykynurenine + Formate (R04911, EC 3.5.1.9). Catalysed by arylformamidase: Snov_2326.
* 5-Hydroxykynurenamine => 4,6-Dihydroxyquinoline. 5-Hydroxykynurenamine + H2O + Oxygen <=> 4,6-Dihydroxyquinoline + Ammonia + Hydrogen peroxide + H2O (R04908, EC 1.4.3.4). Catalysed by monoamine oxidase: Snov_3093.
* Serotonin => 5-Hydroxyindoleacetaldehyde. Serotonin + H2O + Oxygen <=> 5-Hydroxyindoleacetaldehyde + Ammonia + Hydrogen peroxide (R02908, EC 1.4.3.4). Catalysed by monoamine oxidase: Snov_3093.
* 5-Hydroxyindoleacetaldehyde => 5-Hydroxyindoleacetate. 5-Hydroxyindoleacetaldehyde + NAD+ + H2O <=> 5-Hydroxyindoleacetate + H+ + NADH (R04903, EC 1.2.1.3). Catalysed by aldehyde dehydrogenase (NAD+): Snov_2051, Snov_4280.
* Tryptamine => Indole-3-acetaldehyde. Tryptamine + H2O + Oxygen <=> Indole-3-acetaldehyde + Ammonia + Hydrogen peroxide (R02173, EC 1.4.3.4). Catalysed by monoamine oxidase: Snov_3093.

The pathway described above: Tryptophan metabolism - Ancylobacter novellus
KEGG pathway sno00380
Class: Metabolism > Amino acid metabolism
